Pathway: Regulation of lipolysis in adipocytes - Pipistrellus kuhlii (Kuhl's pipistrelle)
KEGG pathway pkl04923
Organism: Pipistrellus kuhlii (Kuhl's pipistrelle) (Eukaryotes > Animals > Mammals > Chiroptera)
Projected from a reference pathway through KEGG orthologs, so not all of it need apply to this organism.
Class: Organismal Systems > Endocrine system

Interactions and regulation (reference wiring, genes placed by orthology):
Key: -> activation, -| inhibition, => induced expression, =| repressed expression, --- binding, -+- dissociation, ..> indirect effect, -/- lost interaction, ... state change.
Corticosterone => PNPLA2 (indirect effect)
PNPLA2 --- ABHD5
TSHB/CGA -> TSHR
TSHR -> 118708733 [GNAS]/118708738 [GNAS]
118708733 [GNAS]/118708738 [GNAS] -> ADCY1 group (ADCY1, ADCY2, ADCY3, ADCY4, ADCY5, ADCY6, ADCY7, ADCY8, ADCY9)
ADCY1 group -> 3',5'-Cyclic AMP
3',5'-Cyclic AMP -> PRKACB/PRKACA
PRKACB/PRKACA -> PLIN1; LIPE (phosphorylation)
L-Adrenaline -> ADRB1/ADRB2/ADRB3
ADRB1/ADRB2/ADRB3 -> 118708733 [GNAS]/118708738 [GNAS]
L-Noradrenaline -> ADRB1/ADRB2/ADRB3
CIDEC --- PLIN1
118718462 [FABP4] --- Fatty acid
NPPA -> NPR1
NPR1 -> 3',5'-Cyclic GMP
3',5'-Cyclic GMP -> PRKG1/PRKG2
PRKG1/PRKG2 -> PLIN1; LIPE (phosphorylation)
INS -> INSR
INSR -> IRS1/IRS2/IRS4
INSR -> 118704694 [PLA2G16]/118707301 [PLA2G16]/118707302 [PLA2G16] (indirect effect)
INSR =| PNPLA2 (indirect effect)
118704694 [PLA2G16]/118707301 [PLA2G16]/118707302 [PLA2G16] -> Arachidonate
IRS1/IRS2/IRS4 -> PIK3CB group (PIK3CB, PIK3CA, PIK3CD, PIK3R1, PIK3R2, 118722550 [PIK3R1_2_3])
PIK3CB group -> AKT2/AKT1/AKT3 (indirect effect)
AKT2/AKT1/AKT3 -> PDE3B
Adenosine -> ADORA1
ADORA1 -> GNAI1/GNAI2/GNAI3
GNAI1/GNAI2/GNAI3 -| ADCY1 group
Prostaglandin E2 -> PTGER3
PTGER3 -> GNAI1/GNAI2/GNAI3
NPY -> NPY1R
NPY1R -> GNAI1/GNAI2/GNAI3

Genes:
PTGS1 (118716130): prostaglandin G\/H synthase 1 isoform X1 [K00509; EC 1.14.99.1]
PIK3CB (118715291): phosphatidylinositol 4,5-bisphosphate 3-kinase catalytic subunit beta isoform isoform X1 [K00922; EC 2.7.1.153]
PIK3CA (118722506): phosphatidylinositol 4,5-bisphosphate 3-kinase catalytic subunit alpha isoform isoform X1 [K00922; EC 2.7.1.153]
PIK3CD (118731984): phosphatidylinositol 4,5-bisphosphate 3-kinase catalytic subunit delta isoform isoform X1 [K00922; EC 2.7.1.153]
MGLL (118708489): monoglyceride lipase isoform X1 [K01054; EC 3.1.1.23]
PIK3R1 (118703803): phosphatidylinositol 3-kinase regulatory subunit alpha isoform X1 [K02649]
118722550: phosphatidylinositol 3-kinase regulatory subunit gamma [K02649]
PIK3R2 (118725879): phosphatidylinositol 3-kinase regulatory subunit beta isoform X1 [K02649]
ADRB1 (118719031): beta-1 adrenergic receptor [K04141]
ADRB2 (118711025): beta-2 adrenergic receptor [K04142]
ADRB3 (118730481): beta-3 adrenergic receptor [K04143]
NPY1R (118711484): neuropeptide Y receptor type 1 [K04204]
TSHR (118714500): thyrotropin receptor [K04249]
PTGER3 (118722682): prostaglandin E receptor 3 [K04260]
ADORA1 (118710529): adenosine receptor A1 [K04265]
PRKACB (118722881): cAMP-dependent protein kinase catalytic subunit beta isoform X1 [K04345; EC 2.7.11.11]
PRKACA (118731187): cAMP-dependent protein kinase catalytic subunit alpha isoform X1 [K04345; EC 2.7.11.11]
AKT2 (118702383): RAC-beta serine/threonine-protein kinase [K04456; EC 2.7.11.1]
AKT1 (118714856): RAC-alpha serine/threonine-protein kinase isoform X1 [K04456; EC 2.7.11.1]
AKT3 (118727672): RAC-gamma serine/threonine-protein kinase isoform X1 [K04456; EC 2.7.11.1]
INS (118713982): insulin [K04526]
INSR (118725880): insulin receptor isoform X1 [K04527; EC 2.7.10.1]
GNAI1 (118714364): guanine nucleotide-binding protein G(i) subunit alpha-1 isoform X1 [K04630]
GNAI2 (118715646): guanine nucleotide-binding protein G(i) subunit alpha-2 [K04630]
GNAI3 (118727148): guanine nucleotide-binding protein G(i) subunit alpha [K04630]
118708733: guanine nucleotide-binding protein G(s) subunit alpha [K04632]
118708738: guanine nucleotide-binding protein G(s) subunit alpha [K04632]
NPY (118727832): neuropeptide Y [K05232]
TSHB (118727200): thyrotropin subunit beta [K05251]
IRS2 (118730740): insulin receptor substrate 2 isoform X1 [K07187]
LIPE (118702302): hormone-sensitive lipase isoform X1 [K07188; EC 3.1.1.79]
PRKG1 (118719245): cGMP-dependent protein kinase 1 isoform X1 [K07376; EC 2.7.11.12]
ADCY1 (118720332): adenylate cyclase type 1 [K08041; EC 4.6.1.1]
ADCY2 (118703044): adenylate cyclase type 2 isoform X1 [K08042; EC 4.6.1.1]
ADCY3 (118717241): adenylate cyclase type 3 isoform X1 [K08043; EC 4.6.1.1]
ADCY4 (118725960): adenylate cyclase type 4 isoform X1 [K08044; EC 4.6.1.1]
ADCY5 (118722731): adenylate cyclase type 5 [K08045; EC 4.6.1.1]
ADCY6 (118730217): adenylate cyclase type 6 [K08046; EC 4.6.1.1]
ADCY7 (118720641): adenylate cyclase type 7 [K08047; EC 4.6.1.1]
ADCY8 (118718663): adenylate cyclase type 8 isoform X1 [K08048; EC 4.6.1.1]
ADCY9 (118703343): adenylate cyclase type 9 [K08049; EC 4.6.1.1]
CGA (118705579): glycoprotein hormones alpha chain isoform X1 [K08522]
118718462: fatty acid-binding protein 4, adipocyte [K08753]
PLIN1 (118706298): perilipin-1 [K08768]
AQP7 (118716408): aquaporin-7 [K08771]
PTGS2 (118721470): prostaglandin G/H synthase 2 [K11987; EC 1.14.99.1]
NPR1 (118721104): atrial natriuretic peptide receptor 1 isoform X1 [K12323; EC 4.6.1.2]
NPPA (118732065): natriuretic peptides A [K12334]
PDE3B (118712445): cGMP-inhibited 3',5'-cyclic phosphodiesterase B isoform X1 [K13296; EC 3.1.4.17]
ABHD5 (118715551): 1-acylglycerol-3-phosphate O-acyltransferase ABHD5 isoform X1 [K13699; EC 2.3.1.51]
IRS1 (118709201): insulin receptor substrate 1 [K16172]
PNPLA2 (118717946): patatin-like phospholipase domain-containing protein 2 [K16816; EC 3.1.1.3]
118704694: phospholipase A and acyltransferase 3-like [K16817; EC 3.1.1.32, 3.1.1.4]
118707301: phospholipase A and acyltransferase 3-like isoform X1 [K16817; EC 3.1.1.32, 3.1.1.4]
118707302: phospholipase A and acyltransferase 3 [K16817; EC 3.1.1.32, 3.1.1.4]
IRS4 (118731903): insulin receptor substrate 4 [K17446]
PRKG2 (118704664): cGMP-dependent protein kinase 2 isoform X1 [K19477; EC 2.7.11.12]
CIDEC (118715207): cell death activator CIDE-C [K25878]
